Organism: Elaeis guineensis
Source: MapMan bin assignment (PLAZA 5.0)

Asparagine (8):
p5.00_sc00036_p0092, p5.00_sc00121_p0029, p5.00_sc00435_p0005, p5.00_sc00133_p0037, p5.00_sc00339_p0003, p5.00_sc00032_p0075, p5.00_sc00003_p0192, p5.00_sc01085_p0002

Acids (49):
p5.00_sc00002_p0399, p5.00_sc00002_p0400, p5.00_sc00003_p0083, p5.00_sc00004_p0417, p5.00_sc00006_p0123, p5.00_sc00006_p0202, p5.00_sc00006_p0203, p5.00_sc00006_p0204, p5.00_sc00008_p0146, p5.00_sc00011_p0121, p5.00_sc00011_p0122, p5.00_sc00014_p0062, p5.00_sc00014_p0239, p5.00_sc00016_p0068, p5.00_sc00017_p0029, p5.00_sc00017_p0167, p5.00_sc00018_p0111, p5.00_sc00034_p0130, p5.00_sc00037_p0099, p5.00_sc00037_p0100, p5.00_sc00041_p0052, p5.00_sc00041_p0070, p5.00_sc00045_p0060, p5.00_sc00050_p0032, p5.00_sc00051_p0007,
p5.00_sc00058_p0085, p5.00_sc00073_p0066, p5.00_sc00074_p0006, p5.00_sc00095_p0045, p5.00_sc00096_p0084, p5.00_sc00119_p0007, p5.00_sc00119_p0019, p5.00_sc00123_p0021, p5.00_sc00126_p0010, p5.00_sc00155_p0006, p5.00_sc00170_p0007, p5.00_sc00206_p0001, p5.00_sc00225_p0013, p5.00_sc00391_p0001, p5.00_sc00392_p0006, p5.00_sc00458_p0002, p5.00_sc00783_p0001, p5.00_sc01107_p0001, p5.00_sc01151_p0002, p5.00_sc01151_p0003, p5.00_sc01693_p0001, p5.00_sc09449_p0001, p5.00_sc12268_p0001, p5.00_sc34092_p0001

MapMan bin: Amino acid metabolism > biosynthesis > aspartate family
Identifier: 4.1.2
Parent bin: Amino acid metabolism > biosynthesis
Child terms with annotated genes: Amino acid metabolism > biosynthesis > aspartate family > asparagine (8); Amino acid metabolism > biosynthesis > aspartate family > aspartate-derived amino acids (49)
